Chorismate biosynthesis in Mycobacterium stomatepiae

Class: Metabolic intermediate biosynthesis. Proteins placed by automatic annotation (unreviewed entries).

Sub-pathway: chorismate from D-erythrose 4-phosphate and phosphoenolpyruvate
Step 1 of 7: 3-deoxy-7-phosphoheptulonate synthase (EC 2.5.1.54). Genes: MSTO_01210 (A0A7I7Q1N1), aroG (MSTO_02210, A0A7I7Q1X8)
  D-erythrose 4-phosphate + phosphoenolpyruvate + H2O = 7-phospho-2-dehydro-3-deoxy-D-arabino-heptonate + phosphate [RHEA:14717]
Step 2 of 7: 3-dehydroquinate synthase (EC 4.2.3.4). Genes: aroB_2 (MSTO_13800, A0A7I7Q4A2)
  7-phospho-2-dehydro-3-deoxy-D-arabino-heptonate = 3-dehydroquinate + phosphate [RHEA:21968]
Step 3 of 7: 3-dehydroquinate dehydratase (EC 4.2.1.10). Genes: aroQ (MSTO_13790, A0A7I7Q4A4)
  3-dehydroquinate = 3-dehydroshikimate + H2O [RHEA:21096]
Step 5 of 7: shikimate kinase (EC 2.7.1.71). Genes: aroK_2 (MSTO_13810, A0A7I7Q583)
  shikimate + ATP = 3-phosphoshikimate + ADP + H(+) [RHEA:13121]
Step 6 of 7: 3-phosphoshikimate 1-carboxyvinyltransferase (EC 2.5.1.19). Genes: aroA (MSTO_25290, A0A7I7Q7K6)
  3-phosphoshikimate + phosphoenolpyruvate = 5-O-(1-carboxyvinyl)-3-phosphoshikimate + phosphate [RHEA:21256]
Step 7 of 7: chorismate synthase (EC 4.2.3.5). Genes: aroC (MSTO_13820, A0A7I7Q540)
  5-O-(1-carboxyvinyl)-3-phosphoshikimate = chorismate + phosphate [RHEA:21020]
